Galactose metabolism in Bipolaris sorokiniana
Subsystem of Bipolaris sorokiniana CarveFungi after stoichiometry correction (JorgeAEP/JorgeEspejel_MasterThesis), a genome-scale metabolic model of Bipolaris sorokiniana. It holds 9 reactions and 5 genes.
The model file names no subsystems; reactions are grouped by the subsystem or pathway that their identifiers have in BiGG, VMH, KEGG or MetaCyc, so a group may be only a fragment of its pathway.

- alpha-D-glucose + UDP-alpha-D-galactose(2-) -> H+ + alpha-lactose + UDP(3-) in the cytosol. UDP-D-galactose:D-glucose 4-D-galactosyltransferase (2.4.1.22), no gene assigned. KEGG R00503.
- H2O + alpha-lactose -> D-galactopyranose + alpha-D-glucose in the cytosol. Lactose galactohydrolase (3.2.1.23|3.2.1.108), encoded by XP_007702082.1. KEGG R01678.
- ATP(4-) + D-galactopyranose -> ADP(3-) + alpha-D-galactose 1-phosphate(2-) + H+ in the cytosol. ATP:D-galactose 1-phosphotransferase (2.7.1.6), encoded by XP_007703498.1. KEGG R01092.
- alpha-D-galactose 1-phosphate(2-) + UDP-D-glucose(2-) <-> alpha-D-glucose 1-phosphate(2-) + UDP-alpha-D-galactose(2-) in the cytosol. UDP-glucose:D-galactose-1-phosphate uridylyltransferase (2.7.7.12), encoded by XP_007699121.1. KEGG R00955.
- UDP-alpha-D-galactose(2-) <-> UDP-D-glucose(2-) in the cytosol. UDP-glucose 4-epimerase UDP-D-glucose 4-epimerase (5.1.3.2) (EC 5.1.3.3), encoded by XP_007695836.1. KEGG R00291.
- D-galactopyranose + glycerol <-> 3-beta-D-galactosyl-sn-glycerol + H2O in the cytosol. Galactosylglycerol galactohydrolase (3.2.1.22), encoded by XP_007703785.1. KEGG R01104.
- myo-Inositol + D-galactopyranose <-> alpha-D-galactosyl-(1->3)-1D-myo-inositol + H2O in the cytosol. 1-D-Galactosyl-myo-inositol galactohydrolase (3.2.1.22), encoded by XP_007703785.1. KEGG R01194.
- D-mannose + D-galactopyranose <-> epimelibiose + H2O in the cytosol. Epimelibiose galactohydrolase (3.2.1.22), encoded by XP_007703785.1. KEGG R01329.
- D-sorbitol + D-galactopyranose <-> melibiitol + H2O in the cytosol. Melibiitol galactohydrolase (3.2.1.22), encoded by XP_007703785.1. KEGG R02926.